Arginine biosynthesis - Parageobacillus toebii NBRC 107807
KEGG pathway ptb00220
Organism: Parageobacillus toebii NBRC 107807 (Prokaryotes > Bacteria > Bacilli > Parageobacillus)
The steps and any description are KEGG's general ones. This genome's genes are matched to them by orthology.
Class: Metabolism > Amino acid metabolism

Ornithine biosynthesis, glutamate => ornithine (module M00028, complete in this genome)
(1) L-Glutamate => N-Acetyl-L-glutamate. Acetyl-CoA + L-Glutamate <=> CoA + N-Acetyl-L-glutamate (R00259, EC 2.3.1.1). Catalysed by glutamate N-acetyltransferase / amino-acid N-acetyltransferase: argJ (DER53_08350).
(2) N-Acetyl-L-glutamate => N-Acetyl-L-glutamate 5-phosphate. ATP + N-Acetyl-L-glutamate <=> ADP + N-Acetyl-L-glutamate 5-phosphate (R02649, EC 2.7.2.8). Catalysed by acetylglutamate kinase: argB (DER53_08355).
(3) N-Acetyl-L-glutamate 5-phosphate => N-Acetyl-L-glutamate 5-semialdehyde. N-Acetyl-L-glutamate 5-semialdehyde + Orthophosphate + NADP+ <=> N-Acetyl-L-glutamate 5-phosphate + NADPH + H+ (R03443, EC 1.2.1.38). Catalysed by N-acetyl-gamma-glutamyl-phosphate reductase: DER53_08345.
(4) N-Acetyl-L-glutamate 5-semialdehyde => N-Acetylornithine. N-Acetylornithine + 2-Oxoglutarate <=> N-Acetyl-L-glutamate 5-semialdehyde + L-Glutamate (R02283, EC 2.6.1.11). Catalysed by acetylornithine/N-succinyldiaminopimelate aminotransferase: DER53_08360.
(5) N-Acetylornithine <=> L-Ornithine. N-Acetylornithine + L-Glutamate <=> L-Ornithine + N-Acetyl-L-glutamate (R02282, EC 2.3.1.35). Catalysed by glutamate N-acetyltransferase / amino-acid N-acetyltransferase: argJ.

Arginine biosynthesis, ornithine => arginine (module M00844, complete in this genome)
(1) Carbamoyl phosphate + L-Ornithine => L-Citrulline. Carbamoyl phosphate + L-Ornithine <=> Orthophosphate + L-Citrulline (R01398, EC 2.1.3.3). Catalysed by ornithine carbamoyltransferase: argF (DER53_08375).
(2) L-Citrulline + L-Aspartate => N-(L-Arginino)succinate. ATP + L-Citrulline + L-Aspartate <=> AMP + Diphosphate + N-(L-Arginino)succinate (R01954, EC 6.3.4.5). Catalysed by argininosuccinate synthase: DER53_01350.
(3) N-(L-Arginino)succinate => L-Arginine + Fumarate. N-(L-Arginino)succinate <=> Fumarate + L-Arginine (R01086, EC 4.3.2.1). Catalysed by argininosuccinate lyase: argH (DER53_01345).

Ornithine-ammonia cycle (module M00978, partly present)
(1) Ammonia => L-Glutamine. ATP + L-Glutamate + Ammonia <=> ADP + Orthophosphate + L-Glutamine (R00253, EC 6.3.1.2). Catalysed by glutamine synthetase: glnA (DER53_10740), DER53_13445.
(2) L-Glutamine => Carbamoyl phosphate. 2 ATP + L-Glutamine + HCO3- + H2O <=> 2 ADP + Orthophosphate + L-Glutamate + Carbamoyl phosphate (R00575, EC 6.3.5.5). Catalysed by carbamoyl-phosphate synthase large subunit: DER53_08370, carB (DER53_09810); carbamoyl-phosphate synthase small subunit: DER53_08365, carA (DER53_09805).
(3) Carbamoyl phosphate => L-Citrulline. Reaction R01398 (argF), as in step 1 of module M00844.
(4) L-Citrulline => N-(L-Arginino)succinate. Reaction R01954 (DER53_01350), as in step 2 of module M00844.
(5) N-(L-Arginino)succinate => L-Arginine. Reaction R01086 (argH), as in step 3 of module M00844.
(6) L-Arginine => CO2 + Ammonia. Reaction R13308. No gene is listed for this step.

Further reactions
L-Arginine => L-Ornithine + Urea. L-Arginine + H2O <=> L-Ornithine + Urea (R00551, EC 3.5.3.1). Catalysed by arginase: rocF (DER53_05570).
L-Glutamate <=> Ammonia. L-Glutamate + NAD+ + H2O <=> 2-Oxoglutarate + Ammonia + NADH + H+ (R00243, EC 1.4.1.2). Catalysed by glutamate dehydrogenase: DER53_08710, DER53_15745.
L-Glutamine => Ammonia. L-Glutamine + H2O <=> L-Glutamate + Ammonia (R00256, EC 3.5.1.2, 6.3.5.5). Catalysed by glutaminase: glsA (DER53_14965); carbamoyl-phosphate synthase large subunit: DER53_08370, carB; carbamoyl-phosphate synthase small subunit: DER53_08365, carA; phosphoribosylformylglycinamidine synthase subunit PurQ / glutaminase: purQ (DER53_06110).
2-Oxoglutarate => L-Glutamate. L-Aspartate + 2-Oxoglutarate <=> Oxaloacetate + L-Glutamate (R00355, EC 2.6.1.1). Catalysed by aspartate aminotransferase: DER53_15400.

Modules complete in this genome
Ornithine biosynthesis, glutamate => ornithine (M00028)
Arginine biosynthesis, ornithine => arginine (M00844)
